One subsystem of KBase model GCF_000147055.1, a genome-scale metabolic model of Dickeya dadantii 3937: 5 reactions and 5 genes.
The model file names no subsystems; reactions are grouped by the subsystem or pathway that their identifiers have in BiGG, VMH, KEGG or MetaCyc, so a group may be only a fragment of its pathway.

1. AMP,sulfite:thioredoxin-disulfide oxidoreductase(adenosine-5'-phosphosulfate-forming), EC 1.8.4.10
   APS + trdrd => AMP + H+ + Sulfite + trdox  (cytosol)
   Genes: DDA3937_RS16935

2. thiosulfate:cyanide sulfurtranserase, EC 2.8.1.1
   HCN + H2S2O3 <=> H+ + Sulfite + Thiocyanate  (cytosol)
   Genes: DDA3937_RS19715

3. hydrogen-sulfide:NADP+ oxidoreductase, EC 1.8.1.2, 1.8.2.2
   3 H2O + 3 NADP + H2S <=> 3 NADPH + 3 H+ + Sulfite  (cytosol)
   Genes: DDA3937_RS16940 and DDA3937_RS16945

4. adenosine 3',5'-bisphosphate,sulfite:oxidized-thioredoxin oxidoreductase (3'-phosphoadenosine-5'-phosphosulfate -forming), EC 1.8.4.8
   3-phosphoadenylylsulfate + trdrd => Adenosine 3-5-bisphosphate + H+ + Sulfite + trdox  (cytosol)
   Genes: DDA3937_RS16935

5. FMNH2-dependent monooxygenase (methanesulfonate), EC 1.14.14.34
   O2 + FMNH2 + methanesulfonate => H2O + FMN + Formaldehyde + H+ + Sulfite  (cytosol)
   Genes: DDA3937_RS12870

Subsystem: Sulfur metabolism